EMBL GEMs Hyphomicrobium denitrificans ATCC 51888: Amino Acid Metabolism
Organism: Hyphomicrobium denitrificans ATCC 51888
5 reactions and 4 genes.
The model file names no subsystems; reactions are grouped by the subsystem or pathway that their identifiers have in BiGG, VMH, KEGG or MetaCyc, so a group may be only a fragment of its pathway.

- L-Alanine + H2O + NAD+ => H+ + NADH + Ammonium + Pyruvate in the cytosol. L-alanine dehydrogenase (EC 1.4.1.1), encoded by WP_013214999.1.
- L-Aspartate 4-semialdehyde + H+ + NADPH + Putrescine => H2O + NADP+ + Carboxyspermidine in the cytosol. Carboxyspermidine dehydrogenase (EC 1.5.1.43), encoded by WP_013215173.1.
- H+ + Carboxyspermidine => CO2 + Spermidine in the cytosol. Carboxynorspermidine decarboxylase (EC 4.1.1.96), encoded by WP_013215171.1.
- N2-Acetyl-L-ornithine + L-Glutamate <=> N-Acetyl-L-glutamate + Ornithine in the cytosol. Ornithine transacetylase (EC 2.3.1.35), encoded by WP_013217138.1.
- L-Homoserine + O-Phospho-L-serine => O-Phospho-L-homoserine + L-Serine in the cytosol. Phosphoserine:homoserine phosphotransferase, no gene assigned.